Pathway: Glyoxylate and dicarboxylate metabolism - Streptococcus chenjunshii
KEGG pathway schj00630
Organism: Streptococcus chenjunshii (Prokaryotes > Bacteria > Bacilli > Streptococcus)
Genes are placed on KEGG's reference pathway by orthology. The organism may not use every step.
Only part of this genome's gene assignments is listed here.
Class: Metabolism > Carbohydrate metabolism

Reactions:
- Acetyl-CoA => Acetoacetyl-CoA. 2 Acetyl-CoA <=> CoA + Acetoacetyl-CoA (R00238, EC 2.3.1.9). Catalysed by acetyl-CoA C-acetyltransferase: DDV21_003880.
- Glycine => Ammonia. Glycine + Tetrahydrofolate + NAD+ <=> 5,10-Methylenetetrahydrofolate + Ammonia + CO2 + NADH + H+ (R01221, EC 1.4.1.27). Catalysed by dihydrolipoyl dehydrogenase: lpdA (DDV21_004765).
- L-Glutamate => L-Glutamine. ATP + L-Glutamate + Ammonia <=> ADP + Orthophosphate + L-Glutamine (R00253, EC 6.3.1.2). Catalysed by glutamine synthetase: glnA (DDV21_001920).
